N-Glycan biosynthesis - Petaurus breviceps papuanus (sugar glider)
KEGG pathway pbrv00510
Organism: Petaurus breviceps papuanus (sugar glider) (Eukaryotes > Animals > Mammals > other Metatheria)
Genes are placed on KEGG's reference pathway by orthology. The organism may not use every step.
Class: Metabolism > Glycan biosynthesis and metabolism

N-glycan precursor biosynthesis (module M00055, complete in this genome):
Step 1: Dolichyl phosphate => N-Acetyl-D-glucosaminyldiphosphodolichol. UDP-N-acetyl-alpha-D-glucosamine + Dolichyl phosphate <=> UMP + N-Acetyl-D-glucosaminyldiphosphodolichol (R05969, EC 2.7.8.15). Catalysed by UDP-N-acetylglucosamine--dolichyl-phosphate N-acetylglucosaminephosphotransferase: DPAGT1 (138145040).
Step 2: N-Acetyl-D-glucosaminyldiphosphodolichol => N,N'-Chitobiosyldiphosphodolichol. UDP-N-acetyl-D-glucosamine + N-Acetyl-D-glucosaminyldiphosphodolichol <=> UDP + N,N'-Chitobiosyldiphosphodolichol (R05970, EC 2.4.1.141). Catalysed by beta-1,4-N-acetylglucosaminyltransferase: ALG14 (138142328).
Step 3: N,N'-Chitobiosyldiphosphodolichol => (GlcNAc)2 (Man)1 (PP-Dol)1. GDP-D-mannose + N,N'-Chitobiosyldiphosphodolichol <=> GDP + G00003 (R05972, EC 2.4.1.142). Catalysed by beta-1,4-mannosyltransferase: ALG1 (138162539).
Step 4: (GlcNAc)2 (Man)1 (PP-Dol)1 => (GlcNAc)2 (Man)2 (PP-Dol)1. GDP-D-mannose + G00003 <=> GDP + G00004 (R05973, EC 2.4.1.132). Catalysed by alpha-1,3/alpha-1,6-mannosyltransferase: ALG2 (138175370).
Step 5: (GlcNAc)2 (Man)2 (PP-Dol)1 => (GlcNAc)2 (Man)3 (PP-Dol)1. GDP-D-mannose + G00004 <=> GDP + G00005 (R06238, EC 2.4.1.257). Catalysed by alpha-1,3/alpha-1,6-mannosyltransferase: ALG2.
Step 6: (GlcNAc)2 (Man)3 (PP-Dol)1 => (GlcNAc)2 (Man)4 (PP-Dol)1. G00005 + GDP-D-mannose <=> G10526 + GDP (R06127, EC 2.4.1.131). Catalysed by alpha-1,2-mannosyltransferase: ALG11 (138143397).
Step 7: (GlcNAc)2 (Man)4 (PP-Dol)1 => (GlcNAc)2 (Man)5 (PP-Dol)1. G10526 + GDP-D-mannose <=> G00006 + GDP (R06128, EC 2.4.1.131). Catalysed by alpha-1,2-mannosyltransferase: ALG11.
Step 8: (GlcNAc)2 (Man)5 (PP-Dol)1 => (GlcNAc)2 (Man)6 (PP-Dol)1. Dolichyl phosphate D-mannose + G00006 <=> Dolichyl phosphate + G10595 (R06258, EC 2.4.1.258). Catalysed by alpha-1,3-mannosyltransferase: ALG3 (138162292).
Step 9: (GlcNAc)2 (Man)6 (PP-Dol)1 => (GlcNAc)2 (Man)7 (PP-Dol)1. Dolichyl phosphate D-mannose + G10595 <=> Dolichyl phosphate + G10596 (R06259, EC 2.4.1.259). Catalysed by alpha-1,2-mannosyltransferase: ALG9 (138155225).
Step 10: (GlcNAc)2 (Man)7 (PP-Dol)1 => (GlcNAc)2 (Man)8 (PP-Dol)1. Dolichyl phosphate D-mannose + G10596 <=> Dolichyl phosphate + G10597 (R06260, EC 2.4.1.260). Catalysed by alpha-1,6-mannosyltransferase: ALG12 (138170823).
Step 11: (GlcNAc)2 (Man)8 (PP-Dol)1 => (GlcNAc)2 (Man)9 (PP-Dol)1. Dolichyl phosphate D-mannose + G10597 <=> Dolichyl phosphate + G00007 (R06261, EC 2.4.1.261). Catalysed by alpha-1,2-mannosyltransferase: ALG9.
Step 12: From the substrate of step 1: Dolichyl phosphate => Dolichyl beta-D-glucosyl phosphate. UDP-glucose + Dolichyl phosphate <=> UDP + Dolichyl beta-D-glucosyl phosphate (R01005, EC 2.4.1.117). Catalysed by dolichyl-phosphate beta-glucosyltransferase: ALG5 (138143432).
Step 13: Dolichyl beta-D-glucosyl phosphate + (GlcNAc)2 (Man)9 (PP-Dol)1 => (Glc)1 (GlcNAc)2 (Man)9 (PP-Dol)1. Dolichyl D-glucosyl phosphate + G00007 <=> Dolichyl phosphate + G10598 (R06262, EC 2.4.1.267). Catalysed by alpha-1,3-glucosyltransferase: 138164904.
Step 14: (Glc)1 (GlcNAc)2 (Man)9 (PP-Dol)1 => (Glc)2 (GlcNAc)2 (Man)9 (PP-Dol)1. Dolichyl D-glucosyl phosphate + G10598 <=> Dolichyl phosphate + G10599 (R06263, EC 2.4.1.265). Catalysed by alpha-1,3-glucosyltransferase: ALG8 (138176314).
Step 15: (Glc)2 (GlcNAc)2 (Man)9 (PP-Dol)1 => (Glc)3 (GlcNAc)2 (Man)9 (PP-Dol)1. Dolichyl D-glucosyl phosphate + G10599 <=> Dolichyl phosphate + G00008 (R06264, EC 2.4.1.256). Catalysed by alpha-1,2-glucosyltransferase: 138165858.

N-glycan biosynthesis, complex type (module M00075, complete in this genome):
Step 1: (GlcNAc)3 (Man)5 (Asn)1 => (GlcNAc)3 (Man)3 (Asn)1. G00013 + 2 H2O <=> G00014 + 2 alpha-D-Mannose (R05984, EC 3.2.1.114). Catalysed by alpha-mannosidase II: MAN2A1 (138161335), MAN2A2 (138169302).
Step 2: (GlcNAc)3 (Man)3 (Asn)1 => (GlcNAc)4 (Man)3 (Asn)1. UDP-N-acetyl-D-glucosamine + G00014 <=> UDP + G00015 (R05985, EC 2.4.1.143). Catalysed by alpha-1,6-mannosyl-glycoprotein beta-1,2-N-acetylglucosaminyltransferase: MGAT2 (138164289).
Step 3: (GlcNAc)4 (Man)3 (Asn)1 => (GlcNAc)5 (Man)3 (Asn)1. UDP-N-acetyl-D-glucosamine + G00015 <=> UDP + G00019 (R05986, EC 2.4.1.144). Catalysed by beta-1,4-mannosyl-glycoprotein beta-1,4-N-acetylglucosaminyltransferase: MGAT3 (138173007).
Step 4: From the product of step 2: (GlcNAc)4 (Man)3 (Asn)1 => (GlcNAc)5 (Man)3 (Asn)1. UDP-N-acetyl-D-glucosamine + G00015 <=> UDP + G00020 (R05987, EC 2.4.1.145). Catalysed by alpha-1,3-mannosylglycoprotein beta-1,4-N-acetylglucosaminyltransferase A/B: MGAT4A (138149739), MGAT4B (138153546), MGAT4D (138175097).
Step 5: (GlcNAc)5 (Man)3 (Asn)1 => (GlcNAc)6 (Man)3 (Asn)1. UDP-N-acetyl-D-glucosamine + G00020 <=> UDP + G00021 (R05991, EC 2.4.1.155). Catalysed by alpha-1,3(6)-mannosylglycoprotein beta-1,6-N-acetyl-glucosaminyltransferase: MGAT5 (138146107); mannosyl alpha-1,6-glycoprotein beta-1,6-N-acetyl-glucosaminyltransferase, isozyme B: MGAT5B (138152681).
Step 6: (GlcNAc)6 (Man)3 (Asn)1 => (GlcNAc)7 (Man)3 (Asn)1. UDP-N-acetyl-D-glucosamine + G00021 <=> UDP + G00022 (R05992, EC 2.4.1.201). Catalysed by alpha-1,3-mannosylglycoprotein beta-1,4-N-acetylglucosaminyltransferase C: MGAT4C (138166663).
Step 7: From the product of step 2: (GlcNAc)4 (Man)3 (Asn)1 => Core fucose. GDP-L-fucose + G00015 <=> GDP + Core fucose (R05988, EC 2.4.1.68). Catalysed by glycoprotein 6-alpha-L-fucosyltransferase: FUT8 (138156899).
Step 8: Core fucose => (Gal)2 (GlcNAc)4 (LFuc)1 (Man)3 (Asn)1. 2 UDP-D-galactose + Core fucose <=> 2 UDP + G00017 (R05989, EC 2.4.1.38). Catalysed by beta-1,4-galactosyltransferase 1: B4GALT1 (138161115); beta-1,4-galactosyltransferase 3: B4GALT3 (138147857), 138161524.
Step 9: (Gal)2 (GlcNAc)4 (LFuc)1 (Man)3 (Asn)1 => DS 3. 2 CMP-N-acetylneuraminate + G00017 <=> 2 CMP + DS 3 (R05990, EC 2.4.3.1). Catalysed by beta-galactoside alpha-2,6-sialyltransferase (sialyltransferase 1): ST6GAL1 (138162329).

N-glycan precursor trimming (module M00073, complete in this genome):
Step 1: (Glc)3 (GlcNAc)2 (Man)9 (Asn)1 => (Glc)2 (GlcNAc)2 (Man)9 (Asn)1. H2O + G00009 <=> beta-D-Glucose + G00171 (R05979, EC 3.2.1.106). Catalysed by mannosyl-oligosaccharide glucosidase: MOGS (138149046).
Step 2: (Glc)2 (GlcNAc)2 (Man)9 (Asn)1 => (Glc)1 (GlcNAc)2 (Man)9 (Asn)1. H2O + G00171 <=> D-Glucose + G00010 (R05980, EC 3.2.1.207). Catalysed by mannosyl-oligosaccharide alpha-1,3-glucosidase: GANAB (138144744).
Step 3: (Glc)1 (GlcNAc)2 (Man)9 (Asn)1 => (GlcNAc)2 (Man)9 (Asn)1. H2O + G00010 <=> D-Glucose + G00011 (R05981, EC 3.2.1.207). Catalysed by mannosyl-oligosaccharide alpha-1,3-glucosidase: GANAB.
Step 4: (GlcNAc)2 (Man)9 (Asn)1 => (GlcNAc)2 (Man)8 (Asn)1. H2O + G00011 <=> D-Mannose + G10694 (R06722, EC 3.2.1.209). Catalysed by endoplasmic reticulum Man9GlcNAc2 1,2-alpha-mannosidase: MAN1B1 (138176697).
Step 5: (GlcNAc)2 (Man)8 (Asn)1 => (GlcNAc)2 (Man)5 (Asn)1. G10694 + 3 H2O <=> G00012 + 3 D-Mannose (R12479, EC 3.2.1.113). Catalysed by mannosyl-oligosaccharide alpha-1,2-mannosidase: MAN1A1 (138152891), MAN1C1 (138154346), MAN1A2 (138162797).

Further reactions:
* (Glc)3 (GlcNAc)2 (Man)9 (PP-Dol)1 + Protein asparagine => Dolichyl diphosphate + (Glc)3 (GlcNAc)2 (Man)9 (Asn)1. Protein asparagine + G00008 <=> Dolichyl diphosphate + G00009 (R05976, EC 2.4.99.18). Catalysed by dolichyl-diphosphooligosaccharide---protein glycosyltransferase subunit 4: 138147733, OST4 (138149123); dolichyl-diphosphooligosaccharide---protein glycosyltransferase: STT3A (138155333), STT3B (138161715); dolichyl-diphosphooligosaccharide---protein glycosyltransferase subunit 1 (ribophorin I): RPN1 (138157976); dolichyl-diphosphooligosaccharide---protein glycosyltransferase subunit 2 (ribophorin II): RPN2 (138142508); dolichyl-diphosphooligosaccharide---protein glycosyltransferase subunit DAD1/OST2: DAD1 (138168868); dolichyl-diphosphooligosaccharide---protein glycosyltransferase subunit DDOST/WBP1: DDOST (138154011); dolichyl-diphosphooligosaccharide---protein glycosyltransferase subunit MAGT1/TUSC3: MAGT1 (138141704), TUSC3 (138174631); transmembrane protein 258: TMEM258 (138177368); dolichyl-diphosphooligosaccharide--protein glycosyltransferase subunit KCP2: KRTCAP2 (138153739).
* Dolichol => Dolichyl phosphate. CTP + Dolichol <=> CDP + Dolichyl phosphate (R01018, EC 2.7.1.108). Catalysed by dolichol kinase: DOLK (138147141).
* GDP-mannose + Dolichyl phosphate => Dolichyl phosphate D-mannose. GDP-mannose + Dolichyl phosphate <=> GDP + Dolichyl phosphate D-mannose (R01009, EC 2.4.1.83). Catalysed by dolichol-phosphate mannosyltransferase: DPM1 (138149421); dolichol phosphate-mannose biosynthesis regulatory protein: DPM2 (138147181); dolichol-phosphate mannosyltransferase subunit 3: DPM3 (138153740).
* (GlcNAc)2 (Man)5 (Asn)1 => (GlcNAc)3 (Man)5 (Asn)1. UDP-N-acetyl-D-glucosamine + G00012 <=> UDP + G00013 (R05983, EC 2.4.1.101). Catalysed by alpha-1,3-mannosyl-glycoprotein beta-1,2-N-acetylglucosaminyltransferase: MGAT1 (138142965).
* Dolichyl diphosphate => Dolichyl phosphate. Dolichyl diphosphate + H2O <=> Dolichyl phosphate + Orthophosphate (R01004, EC 3.6.1.43). Catalysed by dolichyldiphosphatase: DOLPP1 (138147137).
* Polyprenol => Dolichol. Dolichol + NADP+ <=> Polyprenol + NADPH + H+ (R12299, EC 1.3.1.94). Catalysed by 3-oxo-5-alpha-steroid 4-dehydrogenase 3 / polyprenol reductase: SRD5A3 (138175018).
* Polyprenol => ditrans,polycis-Polyprenal. Polyprenol + NAD+ <=> ditrans,polycis-Polyprenal + NADH + H+ (R13402, EC 1.1.1.441). Catalysed by polyprenol dehydrogenase [NAD(P)H]: DHRSX (138149687).
* ditrans,polycis-Polyprenal => Dolichal. Dolichal + NADP+ <=> ditrans,polycis-Polyprenal + NADPH + H+ (R13444, EC 1.3.1.94). Catalysed by 3-oxo-5-alpha-steroid 4-dehydrogenase 3 / polyprenol reductase: SRD5A3.
* Dolichal => Dolichol. Dolichol + NADP+ <=> Dolichal + NADPH + H+ (R13403, EC 1.1.1.441). Catalysed by polyprenol dehydrogenase [NAD(P)H]: DHRSX.

Interactions and regulation (reference wiring, genes placed by orthology):
* Key: -> activation, -| inhibition, => induced expression, =| repressed expression, --- binding, -+- dissociation, ..> indirect effect, -/- lost interaction, ... state change.
* MAN1B1 is linked to MAN1A1/MAN1C1/MAN1A2 (relation type not given)
* MAN1A1/MAN1C1/MAN1A2 is linked to MGAT1 (relation type not given)

Other genes on the map:
* ST6GAL2 (138165720): beta-galactoside alpha-2,6-sialyltransferase (sialyltransferase 2) [K00779; EC 2.4.3.1]

Modules complete in this genome:
* N-glycan precursor biosynthesis (M00055)
* N-glycosylation by oligosaccharyltransferase (M00072)
* N-glycan precursor trimming (M00073)
* N-glycan biosynthesis, complex type (M00075)
